CTP biosynthesis via salvage pathway in Leeuwenhoekiella polynyae

Class: Pyrimidine metabolism. Proteins placed by automatic annotation (unreviewed entries).

Sub-pathway: CTP from cytidine
Step 1 of 3: uridine/cytidine kinase (EC 2.7.1.48). Genes: DSM02_2667 (A0A4Q0P1W5)
  uridine + ATP = UMP + ADP + H(+) [RHEA:16825]
  cytidine + ATP = CMP + ADP + H(+) [RHEA:24674]
